One subsystem of EMBL GEMs Streptomyces griseoaurantiacus M045, a genome-scale metabolic model of Streptomyces griseoaurantiacus M045: 4 reactions and 4 genes.
The model file names no subsystems; reactions are grouped by the subsystem or pathway that their identifiers have in BiGG, VMH, KEGG or MetaCyc, so a group may be only a fragment of its pathway.

- AMP + Inorganic triphosphate <=> ADP + Diphosphate in the cytosol. Adenylate kinase (Inorganic triphosphate) (EC 2.7.4.3), encoded by WP_006140895.1.
- CMP + H+ + H2O => Ammonium + UMP in the cytosol. CMP deaminase (EC 3.5.4.12), encoded by WP_006141908.1.
- ATP + Ammonium + UTP => ADP + CTP + 2 H+ + Phosphate in the cytosol. CTP synthase  NH3 (EC 6.3.4.2), encoded by OHB09_RS06960.
- H+ + H2O + 5-Methylcytosine <=> Ammonium + Thymine in the cytosol. 5-Methylcytosine aminohydrolase (EC 3.5.4.1), encoded by tadA.

Subsystem: Nucleotide Metabolism